# beta-Lactam resistance - Levilactobacillus suantsaii
KEGG pathway lsua01501
Organism: Levilactobacillus suantsaii (Prokaryotes > Bacteria > Bacilli > Levilactobacillus)
Derived from the reference map by orthology, which does not show that the pathway is active here.
Only part of this genome's gene assignments is listed here.
Class: Human Diseases > Drug resistance: antimicrobial

Interactions and regulation (reference wiring, genes placed by orthology)
  beta-Lactam antibiotics inhibits H3M12_09585 [mrcA] and H3M12_07835 [pbp2A].
  beta-Lactam antibiotics indirectly activates H3M12_00645 [oppA]/H3M12_03525 [oppA].

Genes
  H3M12_09585: penicillin-binding protein [K05366; EC 2.4.99.28, 3.4.16.4]
  H3M12_07835: PBP1A family penicillin-binding protein [K12555; EC 2.4.99.28, 3.4.16.4]
  H3M12_00645: peptide ABC transporter substrate-binding protein [K15580]
  H3M12_03525: peptide ABC transporter substrate-binding protein [K15580]
